Regulon: Pbr022146.1 targets
Species: Pyrus bretschneideri
Database: PlantRegMap
Method: promoter motif matches that lie in conserved elements or pass the FunTFBS conservation filter

Targets with a functional binding site (FunTFBS) (10):
Pbr023784.2, Pbr028906.1, Pbr032960.1, Pbr030872.1, Pbr024521.1, Pbr011914.1, Pbr019693.1, Pbr030139.1, Pbr042042.1, Pbr038344.1

Targets with a motif in a conserved element (29):
Pbr023805.1, Pbr028473.1, Pbr003257.1, Pbr035294.1, Pbr032689.1, Pbr012115.1, Pbr025738.1, Pbr016130.1, Pbr042805.1, Pbr018987.1, Pbr006596.1, Pbr009953.1, Pbr024016.1, Pbr017422.1, Pbr015147.1, Pbr002845.1, Pbr034951.1, Pbr006397.1, Pbr013224.1, Pbr041237.1, Pbr030819.1, Pbr020911.1, Pbr000957.1, Pbr027871.3, Pbr026045.1,
Pbr015711.1, Pbr005674.1, Pbr038364.1, Pbr020646.1
